External stimuli response > multi-stress > regulatory stress-responsive protein (TSPO)
Lotus japonicus, MapMan bin assignment (MapMan store resource 543)

Identifier: 26.12.1
Parent bin: External stimuli response > multi-stress

Genes assigned to this bin (1):
- lotjagi6g1v0249600
